Central Metabolism in Streptomyces albidoflavus NRRL B 1271
Subsystem of EMBL GEMs Streptomyces albidoflavus NRRL B 1271, a genome-scale metabolic model of Streptomyces albidoflavus NRRL B 1271. It holds 7 reactions and 13 genes.
The model file names no subsystems; reactions are grouped by the subsystem or pathway that their identifiers have in BiGG, VMH, KEGG or MetaCyc, so a group may be only a fragment of its pathway.

reaction | equation | compartment | EC | gene rule | PMID
Glycerol-3-phosphate dehydrogenase (FAD) | Flavin adenine dinucleotide oxidized + Glycerol 3-phosphate → Dihydroxyacetone phosphate + Flavin adenine dinucleotide reduced | cytosol | 1.1.99.5 | WP_010639334.1 or OG330_RS26985 [WP_030309397_1] | -
Gamma-hydroxybutyrate dehydrogenase (NADPH) | H+ + Nicotinamide adenine dinucleotide phosphate - reduced + Succinic semialdehyde ⇌ Gamma-hydroxybutyrate + Nicotinamide adenine dinucleotide phosphate | cytosol | 1.1.1.-, 1.1.1. | WP_030305895.1 | -
Isobutyryl-CoA mutase | Butanoyl-CoA ⇌ Isobutyryl-CoA | cytosol | 5.4.99.13 | icmB [WP_003948512_1] and WP_008407930.1 | -
Inositol 2-dehydrogenase | Myo-Inositol + Nicotinamide adenine dinucleotide → H+ + Nicotinamide adenine dinucleotide - reduced + 2-Inosose | cytosol | 1.1.1.18 | OG330_RS03800 [WP_003951790_1] or OG330_RS02965 [WP_003951962_1] | -
3-oxoacid CoA-transferase (Succinyl-CoA: acetoacetate) | Acetoacetate + Succinyl-CoA → Acetoacetyl-CoA + Succinate | cytosol | 2.8.3.5 | OG330_RS00440 [WP_008406782_1] and WP_030305812.1 | -
Fumarate reductase / succinate dehydrogenase (irreversible) (periplasmic, membrane potential dissipating) | Menaquinone 8 [cytosol] + Succinate [cytosol] + 2 H+ [periplasm] → Fumarate [cytosol] + 2 H+ [cytosol] + Menaquinol 8 [cytosol] | several | - | OG330_RS29445 [WP_003946724_1] and OG330_RS29440 [WP_003946725_1] and OG330_RS29435 [WP_026048107_1] | -
Pyruvate,phosphate dikinase. | ATP + Phosphate + Pyruvate → AMP + H+ + Phosphoenolpyruvate + Diphosphate | cytosol | 2.7.9.1 | ppdK [WP_030306505_1] | -

Genes: OG330_RS29445, OG330_RS29440, OG330_RS29435, WP_010639334.1, OG330_RS26985, WP_030305895.1, icmB, WP_008407930.1, OG330_RS03800, OG330_RS02965, OG330_RS00440, WP_030305812.1, ppdK